Organism: Hymenobacter edaphi. Proteins placed by automatic annotation (unreviewed entries).

Sub-pathway: L-tryptophan from chorismate
Step 2 of 5: anthranilate phosphoribosyltransferase (EC 2.4.2.18). Genes: trpD (DLM85_01540, A0A328BQM4)
  N-(5-phospho-beta-D-ribosyl)anthranilate + diphosphate = 5-phospho-alpha-D-ribose 1-diphosphate + anthranilate [RHEA:11768]
Step 3 of 5: phosphoribosylanthranilate isomerase (EC 5.3.1.24). Genes: trpF (DLM85_01550, A0A328BQP2)
  N-(5-phospho-beta-D-ribosyl)anthranilate = 1-(2-carboxyphenylamino)-1-deoxy-D-ribulose 5-phosphate [RHEA:21540]
Step 4 of 5: indole-3-glycerol-phosphate synthase (EC 4.1.1.48). Genes: DLM85_01545 (A0A328BSM7)
  1-(2-carboxyphenylamino)-1-deoxy-D-ribulose 5-phosphate + H(+) = (1S,2R)-1-C-(indol-3-yl)glycerol 3-phosphate + CO2 + H2O [RHEA:23476]
Step 5 of 5: tryptophan synthase (EC 4.2.1.20). Genes: trpB (DLM85_01555, A0A328BR76), trpA (DLM85_01560, A0A328BUL6)
  (1S,2R)-1-C-(indol-3-yl)glycerol 3-phosphate + L-serine = D-glyceraldehyde 3-phosphate + L-tryptophan + H2O [RHEA:10532]

Not placed at a step:
Other members. Genes: DLM85_04200 (A0A328BU57)

Pathway: L-tryptophan biosynthesis (amino-acid biosynthesis) in Hymenobacter edaphi.
